GDP-L-fucose biosynthesis via de novo pathway in Pseudomonas saudiphocaensis

Class: Nucleotide-sugar biosynthesis. Proteins placed by automatic annotation (unreviewed entries).

Sub-pathway: GDP-L-fucose from GDP-alpha-D-mannose
Step 2 of 2: GDP-L-fucose synthase (EC 1.1.1.271). Genes: fcl (BN1079_01548, A0A078LSR6)
  GDP-beta-L-fucose + NADP(+) = GDP-4-dehydro-alpha-D-rhamnose + NADPH + H(+) [RHEA:18885]
